DTTP biosynthesis in Halococcus morrhuae DSM 1307

Class: Pyrimidine metabolism. Proteins placed by automatic annotation (unreviewed entries).

Member: thymidylate synthase (FAD) (EC 2.1.1.148). Genes: thyX (C448_10809, M0MCH7)
  dUMP + (6R)-5,10-methylene-5,6,7,8-tetrahydrofolate + NADPH + H(+) = dTMP + (6S)-5,6,7,8-tetrahydrofolate + NADP(+) [RHEA:29043]
